# Polyketide sugar unit biosynthesis - Legionella hackeliae
KEGG pathway lha00523
Organism: Legionella hackeliae (Prokaryotes > Bacteria > other Gammaproteobacteria > Legionella)
Projected from a reference pathway through KEGG orthologs, so not all of it need apply to this organism.
Class: Metabolism > Metabolism of terpenoids and polyketides

## dTDP-L-Rha biosynthesis, Glc-1P => dTDP-L-Rha (module M00793, partly present)
(1) D-Glucose 1-phosphate => dTDP-glucose. dTTP + D-Glucose 1-phosphate <=> Diphosphate + dTDP-glucose (R02328, EC 2.7.7.24). Catalysed by glucose-1-phosphate thymidylyltransferase: rmlA (LHA_1201).
(2) dTDP-glucose => dTDP-4-oxo-6-deoxy-D-glucose. dTDP-glucose <=> dTDP-4-oxo-6-deoxy-D-glucose + H2O (R06513, EC 4.2.1.46). Catalysed by dTDP-glucose 4,6-dehydratase: rmlB (LHA_1200).
(3) dTDP-4-oxo-6-deoxy-D-glucose => dTDP-4-dehydro-beta-L-rhamnose. Reaction R06514. No gene is listed for this step.
(4) dTDP-4-dehydro-beta-L-rhamnose => dTDP-L-rhamnose. dTDP-L-rhamnose + NADP+ <=> dTDP-4-dehydro-beta-L-rhamnose + NADPH + H+ (R02777, EC 1.1.1.133). Catalysed by dTDP-4-dehydrorhamnose reductase: rmlD (LHA_1184).
